L-valine biosynthesis in Arcticibacter svalbardensis MN12-7

Class: Amino-acid biosynthesis. Proteins placed by automatic annotation (unreviewed entries).

Sub-pathway: L-valine from pyruvate
Step 1 of 4: acetolactate synthase (EC 2.2.1.6). Genes: ADIARSV_4331 (R9GLE7), ADIARSV_4330 (R9GLU8)
  2 pyruvate + H(+) = (2S)-2-acetolactate + CO2 [RHEA:25249]
Step 3 of 4: dihydroxy-acid dehydratase (EC 4.2.1.9). Genes: ilvD (ADIARSV_4332, R9GL11)
  (2R)-2,3-dihydroxy-3-methylbutanoate = 3-methyl-2-oxobutanoate + H2O [RHEA:24809]
  (2R,3R)-2,3-dihydroxy-3-methylpentanoate = (S)-3-methyl-2-oxopentanoate + H2O [RHEA:27694]
Step 3 of 4: dihydroxy-acid dehydratase (EC 4.2.1.9). Genes: ilvD (ADIARSV_3266, R9GPA3)
  (2R,3R)-2,3-dihydroxy-3-methylpentanoate = (S)-3-methyl-2-oxopentanoate + H2O [RHEA:27694]
  (2R)-2,3-dihydroxy-3-methylbutanoate = 3-methyl-2-oxobutanoate + H2O [RHEA:24809]
Step 4 of 4: branched-chain-amino-acid transaminase (EC 2.6.1.42). Genes: ADIARSV_1526 (R9GUU8)
  L-valine + 2-oxoglutarate = 3-methyl-2-oxobutanoate + L-glutamate [RHEA:24813]
  L-leucine + 2-oxoglutarate = 4-methyl-2-oxopentanoate + L-glutamate [RHEA:18321]
  L-isoleucine + 2-oxoglutarate = (S)-3-methyl-2-oxopentanoate + L-glutamate [RHEA:24801]

Not placed at a step:
Other members. Genes: ADIARSV_4329 (R9GUD0)
